Organism: Arabidopsis thaliana
Source: MapMan bin assignment (MapMan store resource 532)

Genes assigned to this bin (1):
- ndhJ (NADH dehydrogenase subunit J)

MapMan bin: Photosynthesis > photophosphorylation > chlororespiration > NADH dehydrogenase-like (NDH) complex > subcomplex A > component NdhJ
Identifier: 1.1.8.1.2.3
Parent bin: Photosynthesis > photophosphorylation > chlororespiration > NADH dehydrogenase-like (NDH) complex > subcomplex A
